Mismatch repair - Mycobacterium branderi
KEGG pathway mbrd03430
Organism: Mycobacterium branderi (Prokaryotes > Bacteria > Actinomycetota > Mycobacterium)
Projected from a reference pathway through KEGG orthologs, so not all of it need apply to this organism.
Class: Genetic Information Processing > Replication and repair

Genes
* uvrD2 (MBRA_02720): ATP-dependent DNA helicase UvrD2 [K03657; EC 5.6.2.4]
* MBRA_02770: ATP-dependent DNA helicase [K03657; EC 5.6.2.4]
* uvrD1 (MBRA_25480): ATP-dependent DNA helicase UvrD1 [K03657; EC 5.6.2.4]
* xseA (MBRA_27480): exodeoxyribonuclease 7 large subunit [K03601; EC 3.1.11.6]
* xseB (MBRA_27470): exodeoxyribonuclease 7 small subunit [K03602; EC 3.1.11.6]
* MBRA_33280: hypothetical protein [K03111]
* ssb (MBRA_15780): single-stranded DNA-binding protein [K03111]
* dnaE1 (MBRA_41820): DNA polymerase III subunit alpha [K02337; EC 2.7.7.7]
* dnaN (MBRA_16200): DNA polymerase III subunit beta [K02338; EC 2.7.7.7]
* dnaX (MBRA_18080): DNA polymerase III subunit gamma/tau [K02343; EC 2.7.7.7]
* MBRA_34070: hypothetical protein [K02340; EC 2.7.7.7]
* MBRA_18970: DNA polymerase [K02341; EC 2.7.7.7]
* MBRA_36310: hypothetical protein [K02342; EC 2.7.7.7]
* dnaQ (MBRA_18180): DNA polymerase III subunit epsilon [K02342; EC 2.7.7.7]
* ligA (MBRA_48780): DNA ligase [K01972; EC 6.5.1.2]
